Cell cycle organisation > cytokinesis > phragmoplast microtubule organization > protein kinase (RUK)
Prasinoderma coloniale, MapMan bin assignment (PLAZA 5.0)

Identifier: 13.4.3.3
Parent bin: Cell cycle organisation > cytokinesis > phragmoplast microtubule organization

Genes assigned to this bin (1):
- PRCOL_00001584
